Propanoyl-CoA degradation in Mycobacterium gastri

Class: Metabolic intermediate metabolism. Proteins placed by automatic annotation (unreviewed entries).

Sub-pathway: succinyl-CoA from propanoyl-CoA
Step 3 of 3: methylmalonyl-CoA mutase (EC 5.4.99.2). Genes: AWC07_12285 (A0A1X1V9X0)
  (R)-methylmalonyl-CoA = succinyl-CoA [RHEA:22888]
